Vancomycin resistance - Grimontia kaedaensis
KEGG pathway gkd01502
Organism: Grimontia kaedaensis (Prokaryotes > Bacteria > other Gammaproteobacteria > Grimontia)
Genes are placed on KEGG's reference pathway by orthology. The organism may not use every step.
Class: Human Diseases > Drug resistance: antimicrobial

Vancomycin (VCM) is a glycopeptide antibiotic agent that inhibits the synthesis of peptidolgycan in the production of bacterial cell walls. It is active in most Gram-positive bacteria and acts by binding to the D-Ala-D-Ala C-terminus of pentapeptide, thus blocking the addition of subunits to the peptidoglycan backbone. The resistance to VCM was first described among enterococci in the late 1980s in Europe. Subsequently, vancomycin-resistant enteococci (VRE) have been observed in many countries. The genes encoding resistance are carried on plasmids that can tranfer themselves from cell to cell and on tranponsons that can jump from plamids to the chromosome. Up to now, at least six resistance operon types are characterized, namely VanA, VanB, VanC, VanD, VanE and VanG. The VanA and VanB operons are detected on plasmids or in the chromosome, whereas the rest are found in the chromosome. In addition, Streptomyces, which is non-pathogenic, non-glycopeptide-producing actinomycete, also shows high-level resistance to VCM. In Streptomyces, novel genes (vanK and vanJ) are characterized with no counterparts found in the resistance clusters of pathogenic bacteria. The expression of vancomycin resistance pathway is induced by the VanS-VanR two component system, and D-Ala-D-Lac or D-Ala-D-Ser dipsipeptides are formed in place of D-Ala-D-Ala dipeptide. Thus, VCM cannot bind to pentadepsipeptide[D-Lac] or pentadepsipeptide[D-Ser]. The D-Ala-D-Lac variation shows high levels of resistance to VCM, especially in VanA type, wheras the D-Ala-D-Ser variation shows low levels of resistance. The modified pepidoglycan can interact with cross-linking enzymes (PBPs), thus cell wall is successfully formed.

Genes:
K6Q96_20640: D-alanine--D-alanine ligase [K01921; EC 6.3.2.4]
alr (K6Q96_15425): alanine racemase [K01775; EC 5.1.1.1]
murF (K6Q96_01910): UDP-N-acetylmuramoyl-tripeptide--D-alanyl-D-alanine ligase [K01929; EC 6.3.2.10]
mraY (K6Q96_01915): phospho-N-acetylmuramoyl-pentapeptide-transferase [K01000; EC 2.7.8.13]
murG (K6Q96_01930): undecaprenyldiphospho-muramoylpentapeptide beta-N-acetylglucosaminyltransferase [K02563; EC 2.4.1.227]
